A KEGG organism pathway
Organism: Ferroplasma acidiphilum (Prokaryotes > Archaea > Thermoplasmatota > Ferroplasma)
Projected from a reference pathway through KEGG orthologs, so not all of it need apply to this organism.

Reactions:
- 3-Ketoglutaryl-[acp] methyl ester => 3-Hydroxyglutaryl-[acp] methyl ester. 3-Ketoglutaryl-[acp] methyl ester + NADPH + H+ <=> 3-Hydroxyglutaryl-[acp] methyl ester + NADP+ (R10116, EC 1.1.1.100). Catalysed by 3-oxoacyl-[acyl-carrier protein] reductase: FAD_0502, FAD_0696, FAD_1085, FAD_1114, FAD_1511.
- 3-Ketopimeloyl-[acp] methyl ester => 3-Hydroxypimeloyl-[acp] methyl ester. 3-Ketopimeloyl-[acp] methyl ester + NADPH + H+ <=> 3-Hydroxypimeloyl-[acp] methyl ester + NADP+ (R10120, EC 1.1.1.100). Catalysed by 3-oxoacyl-[acyl-carrier protein] reductase: FAD_0502, FAD_0696, FAD_1085, FAD_1114, FAD_1511.

The pathway described above: Biotin metabolism - Ferroplasma acidiphilum
KEGG pathway fai00780
Class: Metabolism > Metabolism of cofactors and vitamins
